# Cell cycle organisation > organelle division > plastid division > FtsZ ring placement > assembly factor (MinE)

Organism: Oryza sativa ssp. japonica
Source: MapMan bin assignment (PLAZA 5.0)

Genes assigned to this bin (1):
- LOC4352263 (cell division topological specificity factor homolog, chloroplastic)

Identifier: 13.6.1.2.3
Parent bin: Cell cycle organisation > organelle division > plastid division > FtsZ ring placement
